AMP biosynthesis via salvage pathway in Nyssa sinensis

Class: Purine metabolism. Proteins placed by automatic annotation (unreviewed entries).

Sub-pathway: AMP from adenine
Step 1 of 1: adenine phosphoribosyltransferase (EC 2.4.2.7). Genes: F0562_012928 (A0A5J4ZU17), F0562_012001 (A0A5J4ZUH4), F0562_007338 (A0A5J5A3Q4), F0562_035820 (A0A5J5ABS7), F0562_027577 (A0A5J5B3S3), F0562_024579 (A0A5J5BFA7), F0562_023083 (A0A5J5BLA9)
  AMP + diphosphate = 5-phospho-alpha-D-ribose 1-diphosphate + adenine [RHEA:16609]

Sub-pathway: AMP from adenosine
Step 1 of 1: adenosine kinase (EC 2.7.1.20). Genes: F0562_016939 (A0A5J4ZD31), F0562_016487 (A0A5J4ZL70), F0562_025992 (A0A5J5BA09)
  adenosine + ATP = AMP + ADP + H(+) [RHEA:20824]
